LPS lipid A biosynthesis in Mycobacterium botniense

Class: Bacterial outer membrane biogenesis. Proteins placed by automatic annotation (unreviewed entries).

Member: UDP-N-acetylglucosamine diphosphorylase (EC 2.7.7.23); glucosamine-1-phosphate N-acetyltransferase (EC 2.3.1.157). Genes: glmU (MBOT_22500, A0A7I9XYL5)
  N-acetyl-alpha-D-glucosamine 1-phosphate + UTP + H(+) = UDP-N-acetyl-alpha-D-glucosamine + diphosphate [RHEA:13509]
  alpha-D-glucosamine 1-phosphate + acetyl-CoA = N-acetyl-alpha-D-glucosamine 1-phosphate + CoA + H(+) [RHEA:13725]
